Il12rb1
Organism: Mus musculus (translated from human by orthology)
Identifier: Q60837
Protein name: Interleukin-12 receptor subunit beta-1

Regulation collected from pathway and interaction resources:
- Il12b (Interleukin-12 subunit beta) activates Il12rb1 [CellCall, CellTalkDB, DLRP, Fantom5, Guide2Pharma, HINT, HPMR, HPRD, InnateDB, Ramilowski2015, SIGNOR, STRING, UniProt, Wang, connectomeDB2020, iTALK, scConnect; PMID 7527811, 7843232, 33606986, 38287195, 11086056, 7911493, 8943050, 753]
- Il12a (Interleukin-12 subunit alpha) activates Il12rb1 [CellCall, CellTalkDB, DIP, DLRP, Fantom5, Guide2Pharma, HPMR, InnateDB, KEGG, Lit-BM-17, Ramilowski2015, SIGNOR, STRING, SignaLink3, UniProt, Wang, connectomeDB2020, iTALK; PMID 11086056, 8943050, 7911493, 11114383, 12023369, 23331499, 7527811]
- Il23a (Interleukin-23 subunit alpha) activates Il12rb1 [CellCall, CellTalkDB, EMBRACE, Fantom5, Guide2Pharma, HPMR, HPRD, KEGG, Ramilowski2015, SIGNOR, STRING, SignaLink3, UniProt, Wang, connectomeDB2020, iTALK; PMID 11114383, 12023369, 12671732, 18988627, 23331499]
- Il23r acts on Il12rb1 [Cellinker, HINT, HPRD, InnateDB, Wang; PMID 12023369, 38287195]
- Socs3 (Suppressor of cytokine signaling 3) activates (majority of sources) or inhibits Il12rb1 [SignaLink3, Wang; PMID 18708154, 23331499]
- Signalling regulators without a cited paper, each inhibits Il12rb1: Cbl, Cblb, Cblc, Il4, Ptpn6, Socs1, Socs2, Socs4, Socs5 [Wang]
- Signalling regulators without a cited paper, each activates Il12rb1: Il1b, Il27, Nos2 [Wang]
- Signalling regulators without a cited paper, each acts on Il12rb1: Tyk2 [KEGG, PhosphoPoint, Wang]
- Gata3 (Trans-acting T-cell-specific transcription factor GATA-3) induces transcription of Il12rb1 [ExTRI, KEGG; PMID 11970994]
- Transcription factors without a cited paper, each regulates transcription of Il12rb1: E2f1 [PAZAR, RegNetwork, TRED, DoRothEA confidence A]; Nfkb1 [ENCODE-distal, KEGG]; Smad3 [HOCOMOCO, KEGG, DoRothEA confidence C]; Stat1 [KEGG, PAZAR, DoRothEA confidence A]; Tbx21 [ARACNe-GTEx, KEGG, DoRothEA confidence D]
- Binding partners, no direction known: Fos [KEGG]; Il12rb2 [HPRD, Wang; PMID 8943050]; Jun [KEGG]; Nfatc1 [KEGG]; Stat4 [KEGG]